XMP biosynthesis via de novo pathway in Xanthomonas cerealis pv. cerealis

Class: Purine metabolism. Proteins placed by automatic annotation (unreviewed entries).

Sub-pathway: XMP from IMP
Step 1 of 1: IMP dehydrogenase (EC 1.1.1.205). Genes: guaB (E4A48_06410, A0A514EBH6)
  IMP + NAD(+) + H2O = XMP + NADH + H(+) [RHEA:11708]
